Iqub
Organism: Mus musculus (translated from human by orthology)
Identifier: Q8CDK3
Protein name: IQ motif and ubiquitin-like domain-containing protein

Regulation collected from pathway and interaction resources:
- Foxp3 (Forkhead box protein P3) regulates transcription of Iqub [HTRIdb; PMID 20554955]
- Binding partners, no direction known: Blzf1 [HuRI, IntAct; PMID 25416956, 32296183]; Mdfi [HPRD, HuRI, InnateDB, SPIKE; PMID 16189514]; Smn1 [HuRI, IntAct; PMID 32296183, 32814053]; Trim23 [HuRI, InnateDB, IntAct; PMID 25416956, 31515488, 32296183]